Alanine, aspartate and glutamate metabolism in Qaidamihabitans albus
Subsystem of 2795733.3 (emmamglass/ProbioticsAndWomensHealth), a genome-scale metabolic model of Qaidamihabitans albus. It holds 22 reactions and 58 genes.
The model file names no subsystems; reactions are grouped by the subsystem or pathway that their identifiers have in BiGG, VMH, KEGG or MetaCyc, so a group may be only a fragment of its pathway.
Identifiers like aab:A4R43_22985 are KEGG genes, often of other species, which seem to stand in for this genome's matching genes.

- H2O + NAD + L-Alanine <-> NADH + NH3 + Pyruvate + H+ in the cytosol. L-Alanine:NAD+ oxidoreductase (deaminating) (EC 1.4.1.1), encoded by aab:A4R43_22985 or swi:Swit_4262 or ccro:CMC5_013280.
- 2-Oxosuccinamate + H2O <-> NH3 + Oxaloacetate in the cytosol. 2-Oxosuccinamate amidohydrolase (EC 3.5.1.-, 3.5.1.3), encoded by mem:Memar_0715 or hgn:E6W36_08880 or mete:tca_01749.
- 2-Oxoglutarate + L-Aspartate <-> L-Glutamate + Oxaloacetate in the cytosol. 2-oxoglutarate-glutamate aminotransferase (EC 2.6.1.1), encoded by pmut:DPM13_18890 or ttn:TTX_0849 or pmad:BAY61_02595.
- NADP + 2 L-Glutamate <-> NADPH + 2-Oxoglutarate + L-Glutamine + H+ in the cytosol. GOGAT (EC 1.4.1.13), encoded by pmad:BAY61_23900 or pmad:BAY61_06150 or sesp:BN6_60680 or fpe:Ferpe_2010 or pmad:BAY61_23895 or pmad:BAY61_06155 or amyc:CU254_09395.
- H2O + NADP + L-Glutamate <-> NADPH + NH3 + 2-Oxoglutarate + H+ in the cytosol. Glutamate Dehydrogenase 2 (EC 1.4.1.3, 1.4.1.4), encoded by pmad:BAY61_23900 or pmad:BAY61_06150 or sesp:BN6_60680 or fpe:Ferpe_2010 or pmad:BAY61_23895 or amq:AMETH_1244 or pmad:BAY61_06155 or amyc:CU254_09395.
- 2-Oxoglutaramate + H2O <-> NH3 + 2-Oxoglutarate in the cytosol. 2-Oxoglutaramate amidohydrolase (EC 3.5.1.-, 3.5.1.111, 3.5.1.3), encoded by mem:Memar_0715 or hgn:E6W36_08880 or mete:tca_01749.
- H2O + NAD + L-Glutamate <-> NADH + NH3 + 2-Oxoglutarate + H+ in the cytosol. L-Glutamate:NAD+ oxidoreductase (deaminating) (EC 1.4.1.2, 1.4.1.3, 1.4.1.4), encoded by pmad:BAY61_08500 or amq:AMETH_1244.
- 2-Oxoglutarate + GABA <-> L-Glutamate + 4-Oxobutanoate in the cytosol. Gaba Transaminase (EC 2.6.1.19), encoded by pmad:BAY61_04585 or aja:AJAP_01005 or sacc:EYD13_16770 or amq:AMETH_1921.
- ATP + NH3 + L-Glutamate -> ADP + Phosphate + L-Glutamine + H+ in the cytosol. Glutamate-Ammonia Ligase (EC 6.3.1.2), encoded by aab:A4R43_22105 or amyy:YIM_10570 or aori:SD37_13915 or aoi:AORI_1217.
- H2O + L-Glutamine -> NH3 + L-Glutamate in the cytosol. GLUN (EC 3.5.1.2, 3.5.1.38, 6.3.5.4), encoded by fsy:FsymDg_3316 or aab:A4R43_04730 or haxi:HAALTHF_04080n or pmad:BAY61_19970.
- 2 H2O + NADP + 1-Pyrroline-5-carboxylate <-> NADPH + L-Glutamate + H+ in the cytosol. (S)-1-Pyrroline-5-Carboxylate:Nadp+ Oxidoreductase (EC 1.5.1.12), encoded by tim:GMBLW1_00390 or aab:A4R43_09070 or scs:Sta7437_2545 or sacc:EYD13_17080 or lfs:HFV01_11885.
- 2 H2O + NAD + 1-Pyrroline-5-carboxylate <-> NADH + L-Glutamate + H+ in the cytosol. 1-Pyrroline-5-Carboxylate Dehydrogenase (EC 1.5.1.12), encoded by tim:GMBLW1_00390 or aab:A4R43_09070 or scs:Sta7437_2545 or sacc:EYD13_17080 or lfs:HFV01_11885.
- L-Glutamine + D-fructose-6-phosphate <-> L-Glutamate + D-Glucosamine phosphate in the cytosol. Glucosamine--Fructose-6-Phosphate Aminotransferase (Isomerizing) (EC 2.6.1.16), encoded by aab:A4R43_34155 or red:roselon_00100 or aab:A4R43_26210.
- H2O + ATP + L-Aspartate + L-Glutamine -> PPi + AMP + L-Glutamate + 2 H+ + L-Asparagine in the cytosol. AS (EC 6.3.5.4), encoded by ccro:CMC5_017220 or sqz:FQU76_01515 or sacc:EYD13_05795 or pdx:Psed_1849.
- L-Asparagine + H2O -> NH3 + L-Aspartate in the cytosol. ASNN (EC 3.5.1.1, 3.5.1.38), encoded by src:M271_36070 or slau:SLA_1544 or glj:GKIL_4017.
- L-Aspartate <-> NH3 + Fumarate in the cytosol. L-Aspartate ammonia-lyase (EC 3.5.1.38, 4.3.1.1), encoded by nev:NTE_00759.
- L-Argininosuccinate <-> L-Arginine + Fumarate in the cytosol. 2-(Nomega-L-arginino)succinate arginine-lyase (fumarate-forming) (EC 4.3.2.1), encoded by pmad:BAY61_21295 or cbol:CGC65_22565.
- H2O + O2 + L-Aspartate -> NH3 + H2O2 + Oxaloacetate in the cytosol. L-ASPARTATE-OXIDASE-RXN (EC 1.4.3.16, 1.4.3.2), encoded by aja:AJAP_10965.
- L-Aspartate <-> D-Aspartate in the cytosol. Aspartate Racemase (EC 5.1.1.13), encoded by noa:BKM31_55775.
- ATP + L-Aspartate + Citrulline -> PPi + AMP + 2 H+ + L-Argininosuccinate in the cytosol. ARGSS (EC 6.3.4.5), encoded by sacc:EYD13_14235.
- 4-Oxobutanoate + H2O + NADP <-> NADPH + Succinate + 2 H+ in the cytosol. Succinate-Semialdehyde Dehydrogenase (Nad(P)+) (EC 1.2.1.16, 1.2.1.79), encoded by aab:A4R43_16260 or psul:AU252_01045 or psuu:Psuf_046540 or sacc:EYD13_16765 or sami:SAMIE_1033780 or amq:AMETH_0330 or alo:CRK57957.
- H2O + NAD + 4-Oxobutanoate <-> NADH + Succinate + 2 H+ in the cytosol. Succinate-semialdehyde dehydrogenase (EC 1.2.1.16, 1.2.1.24), encoded by aab:A4R43_16260 or psul:AU252_01045 or psuu:Psuf_046540 or sacc:EYD13_16765 or sami:SAMIE_1033780 or amq:AMETH_0330 or alo:CRK57957.

Genes: aab:A4R43_16260, psul:AU252_01045, psuu:Psuf_046540, sacc:EYD13_16765, sami:SAMIE_1033780, amq:AMETH_0330, alo:CRK57957, fsy:FsymDg_3316, aab:A4R43_04730, haxi:HAALTHF_04080n, pmad:BAY61_19970, nev:NTE_00759, aab:A4R43_22985, swi:Swit_4262, ccro:CMC5_013280, pmut:DPM13_18890, ttn:TTX_0849, pmad:BAY61_02595, pmad:BAY61_23900, pmad:BAY61_06150, sesp:BN6_60680, fpe:Ferpe_2010, pmad:BAY61_23895, pmad:BAY61_06155, amyc:CU254_09395, amq:AMETH_1244, src:M271_36070, slau:SLA_1544, glj:GKIL_4017, mem:Memar_0715, hgn:E6W36_08880, mete:tca_01749, aab:A4R43_22105, amyy:YIM_10570, aori:SD37_13915, aoi:AORI_1217, tim:GMBLW1_00390, aab:A4R43_09070, scs:Sta7437_2545, sacc:EYD13_17080, lfs:HFV01_11885, aja:AJAP_10965, pmad:BAY61_08500, pmad:BAY61_04585, aja:AJAP_01005, sacc:EYD13_16770, amq:AMETH_1921, pmad:BAY61_21295, cbol:CGC65_22565, aab:A4R43_34155, red:roselon_00100, aab:A4R43_26210, noa:BKM31_55775, ccro:CMC5_017220, sqz:FQU76_01515, sacc:EYD13_05795, pdx:Psed_1849, sacc:EYD13_14235